Ligand: TGM2
Organism: Pan troglodytes

Receptors in cell-cell communication lists:
ADGRG1 (Adhesion G protein-coupled receptor G1): listed by ConnectomeDB2025; inferred from the human pair; PMID 16757564
ITGA4: listed by ConnectomeDB2025; inferred from the human pair; PMID 10816592
ITGA5: listed by ConnectomeDB2025; inferred from the human pair; PMID 10816592
ITGA9: listed by ConnectomeDB2025; inferred from the human pair; PMID 10816592
ITGB1: listed by ConnectomeDB2025; inferred from the human pair; PMID 10684262
ITGB3: listed by ConnectomeDB2025; inferred from the human pair; PMID 10684262
LRP5: listed by ConnectomeDB2025; inferred from the human pair; PMID 18405667
LRP6: listed by ConnectomeDB2025; inferred from the human pair; PMID 18405667
SDC4: listed by ConnectomeDB2025; inferred from the human pair; PMID 19398782